CD28 co-stimulation

Organism: Drosophila melanogaster
Source: Reactome R-DME-389356; GO: T cell costimulation (GO:0031295)

Inferred computationally, by protein orthology, from the curated human pathway; names of forms and residue numbers follow that pathway's proteins.

References, PMID: 7524075, 11861596, 11910893, 11905831, 8609386, 8649453, 16903911, 12165654, 23470321, 22732586

Parent pathway: Costimulation by the CD28 family
Sub-pathways:
- CD28 dependent Vav1 pathway
- CD28 dependent PI3K/Akt signaling

Members (sub-pathways included) (11): Akt, Cdc42, Lst8, Pak, Pak3, Pdk1, Rac1, Sin1, mTor, rictor, trbl